Organism: Hymenobacter amundsenii. Proteins placed by automatic annotation (unreviewed entries).

Member: dTDP-4-dehydrorhamnose 3,5-epimerase (EC 5.1.3.13). Genes: rfbC (CDA63_01330, A0A246FQQ9)
  dTDP-4-dehydro-6-deoxy-alpha-D-glucose = dTDP-4-dehydro-beta-L-rhamnose [RHEA:16969]
Member: dTDP-4-dehydrorhamnose reductase (EC 1.1.1.133). Genes: CDA63_12930 (A0A246FJF0), rfbD (CDA63_08505, A0A246FLL1)
  dTDP-beta-L-rhamnose + NADP(+) = dTDP-4-dehydro-beta-L-rhamnose + NADPH + H(+) [RHEA:21796]

Pathway: dTDP-L-rhamnose biosynthesis (carbohydrate biosynthesis) in Hymenobacter amundsenii.
